Protein biosynthesis > organelle translation machineries > mitochondrial ribosome > mitochondrial ribosome-associated proteins > PPR-type regulatory protein (PNM1)
Arabidopsis thaliana, MapMan bin assignment (Mercator4 X4, Ensembl Plants 39)

Identifier: 17.6.1.3.1
Parent bin: Protein biosynthesis > organelle translation machineries > mitochondrial ribosome > mitochondrial ribosome-associated proteins

Genes assigned to this bin (1):
- PNM1 (Pentatricopeptide repeat (PPR) superfamily protein)
